7,8-dihydroneopterin triphosphate biosynthesis in Callorhinchus milii

Class: Cofactor biosynthesis. Proteins placed by automatic annotation (unreviewed entries).

Sub-pathway: 7,8-dihydroneopterin triphosphate from GTP
Step 1 of 1: GTP cyclohydrolase I (EC 3.5.4.16). Genes: V9KZN6, ENSCMIG00000005689.1 (A0A4W3H260), gch1 (A0A4W3IUD0)
  GTP + H2O = 7,8-dihydroneopterin 3'-triphosphate + formate + H(+) [RHEA:17473]

Not placed at a step:
Other members. Genes: V9L8I0
